Phenylalanine metabolism in Herbaspirillum huttiense AU6965 10 3
Subsystem of AGORA2 Herbaspirillum huttiense AU6965 10 3, a genome-scale metabolic model of Herbaspirillum huttiense AU6965 10 3, version 2.01. It holds 18 reactions and 21 genes.
Reactions are grouped by the subsystem they have in other AGORA2 strains.

1. 3-hydroxycinnamate hydroxylase (3HCINNMH), EC 1.14.13.-
   3-hydroxycinnamic acid + H+ + NADH + O2 => 2,3-dihydroxicinnamic acid + H2O + NAD+  (cytoplasm)
   Genes: Herbaspirillum_huttiense_AU6965_10_3__.RAST.CDS.4891

2. 3-(3-hydroxy-phenyl)propionate hydroxylase (3HPPPNH), EC 1.14.13.-
   3-(3-hydroxy-phenyl)propionate + H+ + NADH + O2 => 3-(2,3-Dihydroxyphenyl)propanoate + H2O + NAD+  (cytoplasm)
   Genes: Herbaspirillum_huttiense_AU6965_10_3__.RAST.CDS.4891

3. 3-deoxy-D-arabino-heptulosonate 7-phosphate synthetase (DDPA), EC 4.1.2.15
   D-Erythrose 4-phosphate + H2O + Phosphoenolpyruvate => 2-Dehydro-3-deoxy-D-arabino-heptonate 7-phosphate + phosphate  (cytoplasm)
   Genes: unknown gene and Herbaspirillum_huttiense_AU6965_10_3__.RAST.CDS.262 and unknown gene

4. 3-dehydroquinate synthase (DHQS), EC 4.2.3.4
   2-Dehydro-3-deoxy-D-arabino-heptonate 7-phosphate => 3-Dehydroquinate + phosphate  (cytoplasm)
   Genes: Herbaspirillum_huttiense_AU6965_10_3__.RAST.CDS.1905

5. 3-dehydroquinate dehydratase, irreversible (DHQTi), EC 4.2.1.10
   3-Dehydroquinate => 3-Dehydroshikimate + H2O  (cytoplasm)
   Genes: Herbaspirillum_huttiense_AU6965_10_3__.RAST.CDS.2973

6. shikimate dehydrogenase (SHK3Dr), EC 1.1.1.25
   3-Dehydroshikimate + H+ + NADPH <=> NADP+ + Shikimate  (cytoplasm)
   Genes: Herbaspirillum_huttiense_AU6965_10_3__.RAST.CDS.3529 or Herbaspirillum_huttiense_AU6965_10_3__.RAST.CDS.2965

7. shikimate kinase (SHKK), EC 2.7.1.71
   ATP + Shikimate => ADP + H+ + Shikimate 5-phosphate  (cytoplasm)

8. 3-phosphoshikimate 1-carboxyvinyltransferase (PSCVT), EC 2.5.1.19
   Phosphoenolpyruvate + Shikimate 5-phosphate <=> 5-O-(1-Carboxyvinyl)-3-phosphoshikimate + phosphate  (cytoplasm)
   Genes: Herbaspirillum_huttiense_AU6965_10_3__.RAST.CDS.3446

9. chorismate synthase (CHORS), EC 4.2.3.5
   5-O-(1-Carboxyvinyl)-3-phosphoshikimate => chorismate + phosphate  (cytoplasm)
   Genes: Herbaspirillum_huttiense_AU6965_10_3__.RAST.CDS.4288

10. chorismate mutase (CHORM), EC 5.4.99.5
   chorismate => Prephenate  (cytoplasm)
   Genes: Herbaspirillum_huttiense_AU6965_10_3__.RAST.CDS.2922

11. L-arogenate:2-oxoglutarate aminotransferase (LARGNAT), EC 2.6.1.57
   L-Arogenate + Oxaloacetate <=> L-aspartate + Prephenate  (cytoplasm)
   Genes: Herbaspirillum_huttiense_AU6965_10_3__.RAST.CDS.1687

12. prephenate dehydratase (PPNDH), EC 4.2.1.51
   H+ + Prephenate => CO2 + H2O + keto-phenylpyruvate  (cytoplasm)
   Genes: Herbaspirillum_huttiense_AU6965_10_3__.RAST.CDS.3448 or Herbaspirillum_huttiense_AU6965_10_3__.RAST.CDS.1746

13. Phenylalanine Transaminase (PHETA1), EC 2.6.1.1, 2.6.1.42, 2.6.1.5, 2.6.1.57, 2.6.1.58, 2.6.1.9
   2-Oxoglutarate + L-phenylalanine <=> L-glutamate + keto-phenylpyruvate  (cytoplasm)
   Genes: Herbaspirillum_huttiense_AU6965_10_3__.RAST.CDS.1687 or (unknown gene and (Herbaspirillum_huttiense_AU6965_10_3__.RAST.CDS.1995 or Herbaspirillum_huttiense_AU6965_10_3__.RAST.CDS.1343)) or Herbaspirillum_huttiense_AU6965_10_3__.RAST.CDS.2521

14. Phenylpyruvate:Oxygen Oxidoreductase (Hydroxylating, Decarboxylating) (PPOR), EC 1.13.11.27
   O2 + keto-phenylpyruvate => 2-Hydroxyphenylacetate + CO2  (cytoplasm)
   Genes: Herbaspirillum_huttiense_AU6965_10_3__.RAST.CDS.565 or Herbaspirillum_huttiense_AU6965_10_3__.RAST.CDS.3528 or Herbaspirillum_huttiense_AU6965_10_3__.RAST.CDS.3530

15. Melilotate 3-monooxygenase (MELTOX), EC 1.14.13.4
   H+ + Melilotate + NADH + O2 => 3-(2,3-Dihydroxyphenyl)propanoate + H2O + NAD+  (cytoplasm)
   Genes: Herbaspirillum_huttiense_AU6965_10_3__.RAST.CDS.4891

16. 2-oxopent-4-enoate hydratase (OP4ENH), EC 4.2.1.80
   H2O + 2-Oxopent-4-enoate => 4-Hydroxy-2-oxopentanoate  (cytoplasm)
   Genes: Herbaspirillum_huttiense_AU6965_10_3__.RAST.CDS.4181 or Herbaspirillum_huttiense_AU6965_10_3__.RAST.CDS.2121

17. L-Phenylalanine,tetrahydrobiopterin:oxygen oxidoreductase (PHE4MO), EC 1.14.16.1
   O2 + L-phenylalanine + 5,6,7,8-tetrahydrobiopterin => 6,7-dihydrobiopterin + H2O + L-tyrosine  (cytoplasm)
   Genes: Herbaspirillum_huttiense_AU6965_10_3__.RAST.CDS.1839

18. L-Phenylalanine, Tetrahydrobiopterin:Oxygen Oxidoreductase (4-Hydroxylating) (PHETHPTOX2)
   O2 + L-phenylalanine + 5,6,7,8-tetrahydrobiopterin => 4a-hydroxytetrahydrobiopterin + L-tyrosine  (cytoplasm)
   Genes: Herbaspirillum_huttiense_AU6965_10_3__.RAST.CDS.1839